Glycerophospholipid metabolism in Paraglaciecola arctica BSs20135

Class: Membrane lipid metabolism. Proteins placed by automatic annotation (unreviewed entries).

Member: glycerol-3-phosphate dehydrogenase [NAD(P)(+)] (EC 1.1.1.94); glycerol-3-phosphate dehydrogenase (NAD(+)) (EC 1.1.1.8). Genes: gpsA (GARC_3294, K6YU59)
  sn-glycerol 3-phosphate + NAD(+) = dihydroxyacetone phosphate + NADH + H(+) [RHEA:11092]
  sn-glycerol 3-phosphate + NADP(+) = dihydroxyacetone phosphate + NADPH + H(+) [RHEA:11096]
